Organism: Pyruvatibacter mobilis CGMCC 1.15125, genome GCF_012848855.1 (Alphaproteobacteria); 13 of 18 orthologous groups of one pathway present.

- Glk, Glucokinase (COG0837; EC 2.7.1.2): HG718_RS12705 (WP_160587021.1, 327 aa)
- Pgi, Glucose-6-phosphate isomerase (COG0166; EC 5.3.1.9): HG718_RS10440 (WP_160588390.1, 438 aa)
- PfkA, 6-phosphofructokinase, ATP- or PPi-dependent (COG0205; EC 2.7.1.11;EC 2.7.1.90): HG718_RS10535 (WP_160588404.1, 365 aa), HG718_RS10540 (WP_160588405.1, 387 aa)
- RbsK, 6-phosphofructokinase, ribokinase family (COG0524; EC 2.7.1.11): HG718_RS12755 (WP_160587028.1, 308 aa), HG718_RS13410 (WP_160587121.1, 330 aa)
- Fba1, Fructose bisphosphate aldolase, class I (COG3588; EC 4.1.2.13): HG718_RS01965 (WP_160588756.1, 344 aa)
- FbaB, Fructose bisphosphate aldolase, class IA (COG1830; EC 4.1.2.13): HG718_RS03135 (WP_160588954.1, 309 aa)
- TpiA, Triosephosphate isomerase (COG0149; EC 5.3.1.1): HG718_RS07460 (WP_160588111.1, 252 aa)
- GapA, Glyceraldehyde-3-phosphate dehydrogenase (COG0057; EC 1.2.1.12): HG718_RS01975 (WP_160588754.1, 335 aa)
- Pgk, 3-phosphoglycerate kinase (COG0126; EC 2.7.2.3): HG718_RS01970 (WP_160588755.1, 405 aa)
- GpmA, Phosphoglycerate mutase, BPG-dependent (COG0588; EC 5.4.2.11): HG718_RS13385 (WP_160587117.1, 210 aa)
- GpmI, Phosphoglycerate mutase, BPG-independent (COG0696; EC 5.4.2.12): HG718_RS14985 (WP_160586416.1, 490 aa)
- Eno, Enolase (COG0148; EC 4.2.1.11): HG718_RS07370 (WP_027843705.1, 425 aa)
- PykF, Pyruvate kinase (COG0469; EC 2.7.1.40): HG718_RS01735 (WP_160588786.1, 486 aa)
Not found in this genome: Hxk (COG5026), OxdD (COG2140), Pfk2 (COG4809), Fba (COG0191), ApgM (COG3635)

Pathway or system: Glycolysis.
